Organism: Actinomadura citrea. Proteins placed by automatic annotation (unreviewed entries).

Member: gamma-glutamyltransferase (EC 2.3.2.2); glutathione gamma-glutamate hydrolase (EC 3.4.19.13). Genes: BJ999_002737 (A0A7Y9KCL1)
  an N-terminal (5-L-glutamyl)-[peptide] + an alpha-amino acid = 5-L-glutamyl amino acid + an N-terminal L-alpha-aminoacyl-[peptide] [RHEA:23904]
  glutathione + H2O = L-cysteinylglycine + L-glutamate [RHEA:28807]
  an S-substituted glutathione + H2O = an S-substituted L-cysteinylglycine + L-glutamate [RHEA:59468]

Pathway: glutathione metabolism (sulfur metabolism) in Actinomadura citrea.
